Pathway: Glycerolipid metabolism - Pendulispora albinea
KEGG pathway palj00561
Organism: Pendulispora albinea (Prokaryotes > Bacteria > Myxococcota > Pendulispora)
Projected from a reference pathway through KEGG orthologs, so not all of it need apply to this organism.
Only part of this genome's gene assignments is listed here.
Class: Metabolism > Lipid metabolism

Reactions:
sn-Glycerol 3-phosphate => 1-Acyl-sn-glycerol 3-phosphate. sn-Glycerol 3-phosphate + Acyl-CoA <=> 1-Acyl-sn-glycerol 3-phosphate + CoA (R00851, EC 2.3.1.15). Catalysed by glycerol-3-phosphate O-acyltransferase: LZC94_33310.
Glycerol => sn-Glycerol 3-phosphate. ATP + Glycerol <=> ADP + sn-Glycerol 3-phosphate (R00847, EC 2.7.1.30). Catalysed by glycerol kinase: glpK (LZC94_31920).
Glycerone => Glycerone phosphate. Phosphoenolpyruvate + Glycerone <=> Pyruvate + Glycerone phosphate (R01012, EC 2.7.1.121). Catalysed by phosphoenolpyruvate---glycerone phosphotransferase subunit DhaK: dhaK (LZC94_10365); phosphoenolpyruvate---glycerone phosphotransferase subunit DhaL: dhaL (LZC94_10370).
D-Glyceraldehyde <=> D-Glycerate. D-Glyceraldehyde + NAD+ + H2O <=> D-Glycerate + NADH + H+ (R01752, EC 1.2.1.3). Catalysed by aldehyde dehydrogenase (NAD+): LZC94_26545.
